# Peroxisome - Desulfitobacterium hafniense DCB-2
KEGG pathway dhd04146
Organism: Desulfitobacterium hafniense DCB-2 (Prokaryotes > Bacteria > Clostridia > Desulfitobacterium)
Projected from a reference pathway through KEGG orthologs, so not all of it need apply to this organism.
Class: Cellular Processes > Transport and catabolism

Genes:
* Dhaf_3455: AMP-dependent synthetase and ligase [K01897; EC 6.2.1.3]
* Dhaf_3638: AMP-dependent synthetase and ligase [K01897; EC 6.2.1.3]
* Dhaf_1523: isocitrate dehydrogenase, NADP-dependent [K00031; EC 1.1.1.42]
* Dhaf_1029: Catalase [K03781; EC 1.11.1.6]
* Dhaf_1646: Catalase [K03781; EC 1.11.1.6]
* Dhaf_1236: Superoxide dismutase [K04564; EC 1.15.1.1]
* Dhaf_2597: Superoxide dismutase [K04564; EC 1.15.1.1]
